One subsystem of KBase model GCF_000015765.1, a genome-scale metabolic model of Methanocorpusculum labreanum Z: 44 reactions and 39 genes.
The model file names no subsystems; reactions are grouped by the subsystem or pathway that their identifiers have in BiGG, VMH, KEGG or MetaCyc, so a group may be only a fragment of its pathway.

1. oligopeptide-transporting ATPase, EC 3.6.3.23, 3.A.1.5.-
   H2O [cytosol] + ATP [cytosol] + L-alanylglycine [extracellular space] → ADP [cytosol] + Phosphate [cytosol] + H+ [cytosol] + L-alanylglycine [cytosol]
   Genes: (MLAB_RS03760 and MLAB_RS00875) or (MLAB_RS00890 and MLAB_RS00220 and nikC [MLAB_RS03770]) or MLAB_RS00880 or (MLAB_RS00885 and MLAB_RS00210 and MLAB_RS03790 and MLAB_RS03795)

2. Dipeptide transport via ABC system (ala-thr), EC 3.A.1.5.-
   H2O [cytosol] + ATP [cytosol] + ala-L-Thr-L [extracellular space] → ADP [cytosol] + Phosphate [cytosol] + H+ [cytosol] + ala-L-Thr-L [cytosol]
   Genes: (MLAB_RS03760 and MLAB_RS00875) or (MLAB_RS00890 and MLAB_RS00220 and nikC [MLAB_RS03770]) or MLAB_RS00880 or (MLAB_RS00885 and MLAB_RS00210 and MLAB_RS03790 and MLAB_RS03795)

3. phosphate ABC transporter permease protein
   PPi [cytosol] + H+ [cytosol] → PPi [extracellular space] + H+ [extracellular space]
   Genes: MLAB_RS05255

4. Dipeptide transport via ABC system (ala-glu), EC 3.A.1.5.-
   H2O [cytosol] + ATP [cytosol] + ala-L-glu-L [extracellular space] → ADP [cytosol] + Phosphate [cytosol] + H+ [cytosol] + ala-L-glu-L [cytosol]
   Genes: (MLAB_RS03760 and MLAB_RS00875) or (MLAB_RS00890 and MLAB_RS00220 and nikC [MLAB_RS03770]) or MLAB_RS00880 or (MLAB_RS00885 and MLAB_RS00210 and MLAB_RS03790 and MLAB_RS03795)

5. oligopeptide-transporting ATPase, EC 3.6.3.23, 3.A.1.5.-
   H2O [cytosol] + ATP [cytosol] + Cys-Gly [extracellular space] → ADP [cytosol] + Phosphate [cytosol] + H+ [cytosol] + Cys-Gly [cytosol]
   Genes: (MLAB_RS03760 and MLAB_RS00875) or (MLAB_RS00890 and MLAB_RS00220 and nikC [MLAB_RS03770]) or MLAB_RS00880 or (MLAB_RS00885 and MLAB_RS00210 and MLAB_RS03790 and MLAB_RS03795)

6. Ammonia transport via diffusion
   NH3 [extracellular space] ⇌ NH3 [cytosol]
   Genes: MLAB_RS00825 and MLAB_RS05210

7. oligopeptide-transporting ATPase, EC 3.6.3.23, 3.A.1.5.-
   H2O [cytosol] + ATP [cytosol] + Gly-Met [extracellular space] → ADP [cytosol] + Phosphate [cytosol] + H+ [cytosol] + Gly-Met [cytosol]
   Genes: (MLAB_RS03760 and MLAB_RS00875) or (MLAB_RS00890 and MLAB_RS00220 and nikC [MLAB_RS03770]) or MLAB_RS00880 or (MLAB_RS00885 and MLAB_RS00210 and MLAB_RS03790 and MLAB_RS03795)

8. oligopeptide-transporting ATPase, EC 3.6.3.23, 3.A.1.5.-
   H2O [cytosol] + ATP [cytosol] + ala-L-asp-L [extracellular space] → ADP [cytosol] + Phosphate [cytosol] + H+ [cytosol] + ala-L-asp-L [cytosol]
   Genes: (MLAB_RS03760 and MLAB_RS00875) or (MLAB_RS00890 and MLAB_RS00220 and nikC [MLAB_RS03770]) or MLAB_RS00880 or (MLAB_RS00885 and MLAB_RS00210 and MLAB_RS03795 and MLAB_RS03790)

9. Gly-Phe ABC transporters, EC 3.A.1.5.-
   H2O [cytosol] + ATP [cytosol] + Gly-Phe [extracellular space] → ADP [cytosol] + Phosphate [cytosol] + H+ [cytosol] + Gly-Phe [cytosol]
   Genes: (MLAB_RS03760 and MLAB_RS00875) or (MLAB_RS00890 and MLAB_RS00220 and nikC [MLAB_RS03770]) or MLAB_RS00880 or (MLAB_RS00885 and MLAB_RS00210 and MLAB_RS03795 and MLAB_RS03790)

10. Butyro-betaine ABC transport
   H2O [cytosol] + ATP [cytosol] + Butyro-betaine [extracellular space] → ADP [cytosol] + Phosphate [cytosol] + H+ [cytosol] + Butyro-betaine [cytosol]
   Genes: MLAB_RS05620 and MLAB_RS05625 and MLAB_RS05615

11. Gly-Cys ABC transporters, EC 3.A.1.5.-
   H2O [cytosol] + ATP [cytosol] + Gly-Cys [extracellular space] → ADP [cytosol] + Phosphate [cytosol] + H+ [cytosol] + Gly-Cys [cytosol]
   Genes: (MLAB_RS03760 and MLAB_RS00875) or (MLAB_RS00890 and MLAB_RS00220 and nikC [MLAB_RS03770]) or MLAB_RS00880 or (MLAB_RS00885 and MLAB_RS00210 and MLAB_RS03795 and MLAB_RS03790)

12. Xanthine ion-coupled transport, EC 2.A.40.-.-
   H+ [extracellular space] + XAN [extracellular space] ⇌ H+ [cytosol] + XAN [cytosol]
   Genes: MLAB_RS00945

13. oligopeptide-transporting ATPase, EC 3.6.3.23, 3.A.1.5.-
   H2O [cytosol] + ATP [cytosol] + Gly-Gln [extracellular space] → ADP [cytosol] + Phosphate [cytosol] + H+ [cytosol] + Gly-Gln [cytosol]
   Genes: (MLAB_RS03760 and MLAB_RS00875) or (MLAB_RS00890 and MLAB_RS00220 and nikC [MLAB_RS03770]) or MLAB_RS00880 or (MLAB_RS00885 and MLAB_RS00210 and MLAB_RS03795 and MLAB_RS03790)

14. iron (III) dicitrate transport via ABC system
   H2O [cytosol] + ATP [cytosol] + 2 Citrate [extracellular space] + fe3 [extracellular space] → ADP [cytosol] + Phosphate [cytosol] + H+ [cytosol] + 2 Citrate [cytosol] + fe3 [cytosol]
   Genes: MLAB_RS06085 or MLAB_RS05520

15. ATP phosphohydrolase (vitamin B12-importing), EC 3.6.3.33
   H2O [cytosol] + ATP [cytosol] + Vitamin B12r [extracellular space] → ADP [cytosol] + Phosphate [cytosol] + H+ [cytosol] + Vitamin B12r [cytosol]
   Genes: MLAB_RS07285 and MLAB_RS06825 and MLAB_RS07280 and MLAB_RS06820 and MLAB_RS05525 and MLAB_RS07305 and MLAB_RS07300 and MLAB_RS06075 and MLAB_RS09110 and MLAB_RS06080 and MLAB_RS05430

16. Arsenate transporter
   Arsenate [cytosol] → Arsenate [extracellular space]
   Genes: MLAB_RS03750

17. Inorganic phosphate transporter, EC 2.A.20.-.-
   Phosphate [cytosol] + H+ [cytosol] → Phosphate [extracellular space] + H+ [extracellular space]
   Genes: MLAB_RS05255

18. Alanine-Sodium symporter
   L-Alanine [extracellular space] + Na+ [extracellular space] ⇌ L-Alanine [cytosol] + Na+ [cytosol]
   Genes: MLAB_RS03280

19. L-tryptophan transport in via proton symport, EC 2.A.3.1.-
   L-Tryptophan [extracellular space] + H+ [extracellular space] ⇌ L-Tryptophan [cytosol] + H+ [cytosol]
   Genes: MLAB_RS00130

20. Gly-Try ABC transporters, EC 3.A.1.5.-
   H2O [cytosol] + ATP [cytosol] + Gly-Tyr [extracellular space] → ADP [cytosol] + Phosphate [cytosol] + H+ [cytosol] + Gly-Tyr [cytosol]
   Genes: (MLAB_RS03760 and MLAB_RS00875) or (MLAB_RS00890 and MLAB_RS00220 and nikC [MLAB_RS03770]) or MLAB_RS00880 or (MLAB_RS00885 and MLAB_RS00210 and MLAB_RS03795 and MLAB_RS03790)

21. Proton sodium antiport
   H+ [cytosol] + Na+ [extracellular space] ⇌ H+ [extracellular space] + Na+ [cytosol]
   Genes: MLAB_RS08630 or MLAB_RS08630

22. cobalt transport in/out via permease (no H+)
   Co2+ [cytosol] ⇌ Co2+ [extracellular space]
   Genes: MLAB_RS09080

23. arsenobetaine transport in via ABC system
   H2O [cytosol] + ATP [cytosol] + ARSENOBETAINE [extracellular space] → ADP [cytosol] + Phosphate [cytosol] + H+ [cytosol] + ARSENOBETAINE [cytosol]
   Genes: MLAB_RS05620 and MLAB_RS05625 and MLAB_RS05615

24. chlorideion transport out via diffusion
   Cl- [cytosol] ⇌ Cl- [extracellular space]
   Genes: MLAB_RS05670

25. oligopeptide-transporting ATPase, EC 3.6.3.23, 3.A.1.5.-
   H2O [cytosol] + ATP [cytosol] + Ala-Leu [extracellular space] → ADP [cytosol] + Phosphate [cytosol] + H+ [cytosol] + Ala-Leu [cytosol]
   Genes: (MLAB_RS03760 and MLAB_RS00875) or (MLAB_RS00890 and MLAB_RS00220 and nikC [MLAB_RS03770]) or MLAB_RS00880 or (MLAB_RS00885 and MLAB_RS00210 and MLAB_RS03790 and MLAB_RS03795)

26. oligopeptide-transporting ATPase, EC 3.6.3.23
   H2O [cytosol] + ATP [cytosol] + gly-asp-L [extracellular space] → ADP [cytosol] + Phosphate [cytosol] + H+ [cytosol] + gly-asp-L [cytosol]
   Genes: (MLAB_RS03760 and MLAB_RS00875) or (MLAB_RS00890 and MLAB_RS00220 and nikC [MLAB_RS03770]) or MLAB_RS00880 or (MLAB_RS00885 and MLAB_RS00210 and MLAB_RS03790 and MLAB_RS03795)

27. Fe(III)dicitrate-ABC transport, EC 3.6.3.34, 7.2.2.r
   H2O [cytosol] + ATP [cytosol] + Fe(III)dicitrate [extracellular space] → ADP [cytosol] + Phosphate [cytosol] + H+ [cytosol] + Fe(III)dicitrate [cytosol]
   Genes: MLAB_RS06085

28. Dipeptide transport via ABC system (gly-pro-L), EC 3.A.1.5.-
   H2O [cytosol] + ATP [cytosol] + gly-pro-L [extracellular space] → ADP [cytosol] + Phosphate [cytosol] + H+ [cytosol] + gly-pro-L [cytosol]
   Genes: (MLAB_RS03760 and MLAB_RS00875) or (MLAB_RS00890 and MLAB_RS00220 and nikC [MLAB_RS03770]) or MLAB_RS00880 or (MLAB_RS00885 and MLAB_RS00210 and MLAB_RS03795 and MLAB_RS03790)

29. Gly-Leu ABC transporters, EC 3.A.1.5.-
   H2O [cytosol] + ATP [cytosol] + Gly-Leu [extracellular space] → ADP [cytosol] + Phosphate [cytosol] + H+ [cytosol] + Gly-Leu [cytosol]
   Genes: (MLAB_RS03760 and MLAB_RS00875) or (MLAB_RS00890 and MLAB_RS00220 and nikC [MLAB_RS03770]) or MLAB_RS00880 or (MLAB_RS00885 and MLAB_RS00210 and MLAB_RS03795 and MLAB_RS03790)

30. Biotin ABC transporter
   H2O [cytosol] + ATP [cytosol] + BIOT [extracellular space] → ADP [cytosol] + Phosphate [cytosol] + H+ [cytosol] + BIOT [cytosol]
   Genes: MLAB_RS00695

31. ABC-type manganese permease complex, EC 3.6.3.35, 3.A.1.15.-, 7.2.2.c
   H2O [cytosol] + ATP [cytosol] + Mn2+ [extracellular space] → ADP [cytosol] + Phosphate [cytosol] + Mn2+ [cytosol] + H+ [cytosol]
   Genes: MLAB_RS05800

32. O2 transport via diffusion
   O2 [extracellular space] ⇌ O2 [cytosol]

33. Vitamin ABC transport
   H2O [cytosol] + ATP [cytosol] + Vitamin B12 [extracellular space] → ADP [cytosol] + Phosphate [cytosol] + H+ [cytosol] + Vitamin B12 [cytosol]
   Genes: MLAB_RS06825 and MLAB_RS07285 and MLAB_RS05525 and MLAB_RS06820 and MLAB_RS07280 and MLAB_RS07305 and MLAB_RS07300 and MLAB_RS09110 and MLAB_RS06075 and MLAB_RS06080 and MLAB_RS05430

34. Dipeptide transport via ABC system (gly-glu)
   H2O [cytosol] + ATP [cytosol] + gly-glu-L [extracellular space] → ADP [cytosol] + Phosphate [cytosol] + H+ [cytosol] + gly-glu-L [cytosol]
   Genes: (MLAB_RS03760 and MLAB_RS00875) or (MLAB_RS00890 and MLAB_RS00220 and nikC [MLAB_RS03770]) or MLAB_RS00880 or (MLAB_RS00885 and MLAB_RS00210 and MLAB_RS03795 and MLAB_RS03790)

35. oligopeptide-transporting ATPase, EC 3.6.3.23, 3.A.1.5.-
   H2O [cytosol] + ATP [cytosol] + Ala-Gln [extracellular space] → ADP [cytosol] + Phosphate [cytosol] + H+ [cytosol] + Ala-Gln [cytosol]
   Genes: (MLAB_RS03760 and MLAB_RS00875) or (MLAB_RS00890 and MLAB_RS00220 and nikC [MLAB_RS03770]) or MLAB_RS00880 or (MLAB_RS00885 and MLAB_RS00210 and MLAB_RS03795 and MLAB_RS03790)

36. Dipeptide transport via ABC system (met-ala), EC 3.A.1.5.-
   H2O [cytosol] + ATP [cytosol] + met-L-ala-L [extracellular space] → ADP [cytosol] + Phosphate [cytosol] + H+ [cytosol] + met-L-ala-L [cytosol]
   Genes: (MLAB_RS03760 and MLAB_RS00875) or (MLAB_RS00890 and MLAB_RS00220 and nikC [MLAB_RS03770]) or MLAB_RS00880 or (MLAB_RS00885 and MLAB_RS00210 and MLAB_RS03790 and MLAB_RS03795)

37. Dipeptide transport via ABC system (gly-asn), EC 3.A.1.5.-
   H2O [cytosol] + ATP [cytosol] + gly-asn-L [extracellular space] → ADP [cytosol] + Phosphate [cytosol] + H+ [cytosol] + gly-asn-L [cytosol]
   Genes: (MLAB_RS03760 and MLAB_RS00875) or (MLAB_RS00890 and MLAB_RS00220 and nikC [MLAB_RS03770]) or MLAB_RS00880 or (MLAB_RS00885 and MLAB_RS00210 and MLAB_RS03795 and MLAB_RS03790)

38. oligopeptide-transporting ATPase, EC 3.6.3.23, 3.A.1.5.-
   H2O [cytosol] + ATP [cytosol] + Ala-His [extracellular space] → ADP [cytosol] + Phosphate [cytosol] + H+ [cytosol] + Ala-His [cytosol]
   Genes: (MLAB_RS03760 and MLAB_RS00875) or (MLAB_RS00890 and MLAB_RS00220 and nikC [MLAB_RS03770]) or MLAB_RS00880 or (MLAB_RS00885 and MLAB_RS00210 and MLAB_RS03790 and MLAB_RS03795)

39. CO2 transporter via diffusion
   CO2 [extracellular space] ⇌ CO2 [cytosol]

40. sulfate transport in via proton symport, EC 2.A.53.-.-
   Sulfate [extracellular space] + H+ [extracellular space] → Sulfate [cytosol] + H+ [cytosol]

41. Copper transport via ABC system
   H2O [cytosol] + ATP [cytosol] + Cu2+ [extracellular space] → ADP [cytosol] + Phosphate [cytosol] + Cu2+ [cytosol] + H+ [cytosol]
   Genes: MLAB_RS06510

42. Copper-transporting ATPase, EC 3.6.3.-, 3.6.3.4, 3.A.3.-.-
   H2O [cytosol] + ATP [cytosol] + Cu2+ [cytosol] → ADP [cytosol] + Phosphate [cytosol] + Cu2+ [extracellular space] + H+ [cytosol]
   Genes: MLAB_RS06510

43. Mg2+-importing ATPase, EC 3.6.3.2, 7.2.2.m
   H2O [cytosol] + ATP [cytosol] + Mg [extracellular space] → ADP [cytosol] + Phosphate [cytosol] + H+ [cytosol] + Mg [cytosol]

44. magnesium transport in/out via permease (no H+), EC 1.A.35.-.-
   Mg [cytosol] ⇌ Mg [extracellular space]
   Genes: MLAB_RS09080

Genes: MLAB_RS03760, MLAB_RS00875, MLAB_RS00890, MLAB_RS00220, nikC, MLAB_RS00880, MLAB_RS00885, MLAB_RS00210, MLAB_RS03790, MLAB_RS03795, MLAB_RS05255, MLAB_RS06510, MLAB_RS00825, MLAB_RS05210, MLAB_RS05620, MLAB_RS05625, MLAB_RS05615, MLAB_RS00945, MLAB_RS06085, MLAB_RS05520, MLAB_RS07285, MLAB_RS06825, MLAB_RS07280, MLAB_RS06820, MLAB_RS05525, MLAB_RS07305, MLAB_RS07300, MLAB_RS06075, MLAB_RS09110, MLAB_RS06080, MLAB_RS05430, MLAB_RS03750, MLAB_RS03280, MLAB_RS00130, MLAB_RS08630, MLAB_RS09080, MLAB_RS05670, MLAB_RS00695, MLAB_RS05800

Subsystem: Transport